A KEGG organism pathway
Organism: Arvicanthis niloticus (African grass rat) (Eukaryotes > Animals > Mammals > Rodents)
Genes are placed on KEGG's reference pathway by orthology. The organism may not use every step.

Interactions and regulation (reference wiring, genes placed by orthology)
* Key: -> activation, -| inhibition, => induced expression, =| repressed expression, --- binding, -+- dissociation, ..> indirect effect, -/- lost interaction, ... state change.
* ATP is linked to Rhoa/117715446 [RHOA] (relation type not given)
* Rhoa/117715446 [RHOA] -> Cfl1 group (Cfl1, Cfl2, 117716582 [CFL], 117723949 [CFL]) (indirect effect)
* Potassium cation is linked to the complex of Casp1/117699845 [CASP1] + Nlrp3 + 117713791 [PYCARD] (relation type not given)
* the complex of Casp1/117699845 [CASP1] + Nlrp3 + 117713791 [PYCARD] -> Il1b
* 3',5'-Cyclic AMP is linked to Mapk12 group (Mapk12, Mapk11, Mapk14, Mapk13) and Mapk3/Mapk1 (relation type not given)
* Mapk12 group -> Fos/Jun (phosphorylation)
* Mapk3/Mapk1 -> Fos/Jun (phosphorylation)
* Serping1 -| the complex of C1r + C1s + C1qa/C1qb/C1qc
* the complex of C1r + C1s + C1qa/C1qb/C1qc -> the complex of C4a + C2
* the complex of C4a + C2 -> C3; C5 (indirect effect)
* C4bpb -| C4a
* Irf1 => Il12a/Il12b
* Irf8 => Il12a/Il12b
* Tlr4 -> the complex of Myd88 + Tirap; Ticam2
* Tlr4 -> Mapk3/Mapk1; Gnai2/Gnai3/Gnai1 (phosphorylation, indirect effect)
* Ticam2 -> Ticam1
* Ticam1 -> Irf3 (indirect effect)
* Gnai2/Gnai3/Gnai1 -> Mapk12 group; Mapk8/Mapk9; Mapk3/Mapk1 (phosphorylation, indirect effect)
* Mapk8/Mapk9 -> Fos/Jun (phosphorylation)
* Myd88 -> the complex of Irak1 + Irak4
* the complex of Irak1 + Irak4 -> Traf6
* Traf6 -> Mapk12 group; Mapk8/Mapk9 (phosphorylation, indirect effect)
* Traf6 -> Nfkb1/Rela (indirect effect)
* Nod1 -> Il1a/Il1b (indirect effect)
* Il1a/Il1b -> Nos2 (indirect effect)

Genes
* C1r (117715497): complement C1r subcomponent [K01330; EC 3.4.21.41]
* C1s (117715251): complement C1s subcomponent [K01331; EC 3.4.21.42]
* C2 (117724307): complement C2 isoform X1 [K01332; EC 3.4.21.43]
* 117699845: caspase-1-like [K01370; EC 3.4.22.36]
* Casp1 (143439712): caspase-1 isoform X1 [K01370; EC 3.4.22.36]
* Calm1 (117697522): calmodulin-1 [K02183]
* Calml4 (117699053): calmodulin-like protein 4 isoform X1 [K02183]
* Calm3 (117700456): calmodulin-3 [K02183]
* Calml3 (117713333): calmodulin-like protein 3 [K02183]
* Calml5 (117713892): calmodulin-like protein 5 [K02183]
* 117715216: calmodulin [K02183]
* Calm2 (117716931): calmodulin-2 [K02183]
* 117722538: calmodulin [K02183]
* Calm1 (143436876): calmodulin-1 [K02183]
* Calml4 (143439388): calmodulin-like protein 4 isoform X1 [K02183]
* Calm3 (143440491): calmodulin-3 [K02183]
* Casp3 (117721984): caspase-3 [K02187; EC 3.4.22.56]
* Nfkb1 (117707042): nuclear factor NF-kappa-B p105 subunit isoform X1 [K02580]
* Tnf (117724681): tumor necrosis factor isoform X1 [K03156]
* Traf6 (117703656): TNF receptor-associated factor 6 [K03175; EC 2.3.2.27]
* C1qa (117708952): complement C1q subcomponent subunit A [K03986]
* C1qb (117708169): complement C1q subcomponent subunit B [K03987]
* C1qc (117708170): complement C1q subcomponent subunit C [K03988]
* C4a (117724465): complement C4-A [K03989]
* C3 (117705843): complement C3 [K03990]
* C5 (117703602): complement C5 [K03994]
* Serping1 (117704273): C1 inhibitor [K04001]
* C4bpb (117716076): complement component 4 binding protein beta [K04003]
* Mapk3 (117693439): mitogen-activated protein kinase 3 [K04371; EC 2.7.11.24]
* Mapk1 (117717711): mitogen-activated protein kinase 1 [K04371; EC 2.7.11.24]
* Fos (117697448): proto-oncogene c-Fos [K04379]
* Fos (143436951): protein c-Fos [K04379]
* Il1a (117704255): interleukin-1 alpha [K04383]
* Cd14 (117719855): monocyte differentiation antigen CD14 [K04391]
* Casp7 (117696275): caspase-7 [K04397; EC 3.4.22.60]
* Mapk8 (117705037): mitogen-activated protein kinase 8 isoform X1 [K04440; EC 2.7.11.24]
* Mapk9 (117709966): mitogen-activated protein kinase 9 isoform X1 [K04440; EC 2.7.11.24]
* Mapk12 (117718601): mitogen-activated protein kinase 12 isoform X1 [K04441; EC 2.7.11.24]
* Mapk11 (117718602): mitogen-activated protein kinase 11 [K04441; EC 2.7.11.24]
* Mapk14 (117724304): mitogen-activated protein kinase 14 isoform X1 [K04441; EC 2.7.11.24]
* Mapk13 (117724423): mitogen-activated protein kinase 13 [K04441; EC 2.7.11.24]
* Jun (117709069): transcription factor AP-1 [K04448]
* 117715446: Ras homolog gene family, member A [K04513]
* Rhoa (117725075): transforming protein RhoA [K04513]
* Il1b (117704054): interleukin-1 beta isoform X1 [K04519]
* Gnai2 (117693315): guanine nucleotide-binding protein G(i) subunit alpha-2 [K04630]
* Gnai3 (117706851): guanine nucleotide-binding protein G(i) subunit alpha [K04630]
* Gnai1 (117720623): guanine nucleotide-binding protein G(i) subunit alpha-1 [K04630]
* Myd88 (117693388): myeloid differentiation primary response protein MyD88 [K04729]
* Irak1 (117694459): interleukin-1 receptor-associated kinase 1 isoform X1 [K04730; EC 2.7.11.1]
* Irak4 (117718426): interleukin-1 receptor-associated kinase 4 [K04733; EC 2.7.11.1]
* Rela (117722582): transcription factor p65 [K04735]
* Ly96 (117698776): lymphocyte antigen 96 [K05400]
* Ly96 (143438599): lymphocyte antigen 96 [K05400]
* Tirap (117699498): toll/interleukin-1 receptor domain-containing adapter protein [K05403]
* Tirap (143438948): toll-interleukin 1 receptor (TIR) domain-containing adaptor protein [K05403]
* Il6 (117720807): interleukin-6 [K05405]
* Il12a (117707571): interleukin-12 subunit alpha [K05406]
* Ticam2 (117719825): TRIF-related adaptor molecule [K05409]
* Irf3 (117708685): interferon regulatory factor 3 isoform X1 [K05411]
* Il12b (117711474): interleukin-12 subunit beta [K05425]
* Il23a (117696811): interleukin-23 subunit alpha [K05426]
* Il10 (117716509): interleukin 10 [K05443]
* 117712853: C-X-C motif chemokine 5-like [K05506]
* Itgb1 (117723085): integrin beta-1 [K05719]
* Cfl1 (117707444): cofilin-1 [K05765]
* 117716582: cofilin-1-like [K05765]
* Cfl2 (117717109): cofilin-2 isoform X1 [K05765]
* 117723949: cofilin-1-like [K05765]
* Ticam1 (117704938): TIR domain-containing adapter molecule 1 [K05842]
* Itgam (117712470): integrin alpha-M isoform X1 [K06461]
* Itgb2 (117724530): integrin beta-2 [K06464]
* Itga5 (117718748): integrin alpha-5 [K06484]
* Nod1 (117720824): nucleotide-binding oligomerization domain-containing protein 1 [K08727]
* Irf1 (117709821): interferon regulatory factor 1 [K09444]
* 117706038: pulmonary surfactant-associated protein A [K10067]
* Irf8 (117723114): interferon regulatory factor 8 [K10155]
* Tlr4 (117709586): toll-like receptor 4 isoform X1 [K10160]
* 117713791: apoptosis-associated speck-like protein containing a CARD [K12799]
* Nlrp3 (117711104): NACHT, LRR and PYD domains-containing protein 3 isoform X1 [K12800]
* Nos2 (117710677): nitric oxide synthase, inducible isoform X1 [K13241; EC 1.14.13.39]

The pathway described above: Pertussis - Arvicanthis niloticus (African grass rat)
KEGG pathway anu05133
Class: Human Diseases > Infectious disease: bacterial
